MapMan bin: Protein modification > ADP-ribosylation > poly(ADP-ribose) glycohydrolase (PARG)
Species: Digitaria exilis
Database: MapMan bin assignment (PLAZA 5.0)
Identifier: 18.5.2
Parent bin: Protein modification > ADP-ribosylation

Genes assigned to this bin (2):
- Dexi9A01G0001420
- Dexi9B01G0001330
